Organism: Stenotrophomonas pictorum JCM 9942. Proteins placed by automatic annotation (unreviewed entries).

Sub-pathway: 2-hydroxy-3-oxobutyl phosphate from D-ribulose 5-phosphate
Step 1 of 1: 3,4-dihydroxy-2-butanone-4-phosphate synthase (EC 4.1.99.12). Genes: ribB (ARC78_10110, A0A0R0ACC0)
  D-ribulose 5-phosphate = (2S)-2-hydroxy-3-oxobutyl phosphate + formate + H(+) [RHEA:18457]

Sub-pathway: 5-amino-6-(D-ribitylamino)uracil from GTP
Step 1 of 4: GTP cyclohydrolase II (EC 3.5.4.25). Genes: ribA (ARC78_12280, A0A0R0AI36)
  GTP + 4 H2O = 2,5-diamino-6-hydroxy-4-(5-phosphoribosylamino)-pyrimidine + formate + 2 phosphate + 3 H(+) [RHEA:23704]
Step 2 of 4: diaminohydroxyphosphoribosylaminopyrimidine deaminase (EC 3.5.4.26); 5-amino-6-(5-phosphoribosylamino)uracil reductase (EC 1.1.1.193). Genes: ARC78_10125 (A0A0R0AAR1)
  2,5-diamino-6-hydroxy-4-(5-phosphoribosylamino)-pyrimidine + H2O + H(+) = 5-amino-6-(5-phospho-D-ribosylamino)uracil + NH4(+) [RHEA:21868]
  5-amino-6-(5-phospho-D-ribitylamino)uracil + NADP(+) = 5-amino-6-(5-phospho-D-ribosylamino)uracil + NADPH + H(+) [RHEA:17845]

Sub-pathway: riboflavin from 2-hydroxy-3-oxobutyl phosphate and 5-amino-6-(D-ribitylamino)uracil
Step 1 of 2: 6,7-dimethyl-8-ribityllumazine synthase (EC 2.5.1.78). Genes: ribH (ARC78_10105, A0A0R0AN42)
  (2S)-2-hydroxy-3-oxobutyl phosphate + 5-amino-6-(D-ribitylamino)uracil = 6,7-dimethyl-8-(1-D-ribityl)lumazine + phosphate + 2 H2O + H(+) [RHEA:26152]

Pathway: riboflavin biosynthesis (cofactor biosynthesis) in Stenotrophomonas pictorum JCM 9942.
